Gluconeogenesis in Brenneria rubrifaciens

Class: Carbohydrate biosynthesis. Proteins placed by automatic annotation (unreviewed entries).

Member: pyruvate, water dikinase (EC 2.7.9.2). Genes: EH207_07405 (A0A4P8QPK7)
  pyruvate + ATP + H2O = phosphoenolpyruvate + AMP + phosphate + 2 H(+) [RHEA:11364]
Member: glucose-6-phosphate isomerase (EC 5.3.1.9). Genes: pgi (EH207_15070, A0A4P8QRG3)
  alpha-D-glucose 6-phosphate = beta-D-fructose 6-phosphate [RHEA:11816]
Member: triose-phosphate isomerase (EC 5.3.1.1). Genes: tpiA (EH207_16740, A0A4P8QTN6)
  D-glyceraldehyde 3-phosphate = dihydroxyacetone phosphate [RHEA:18585]
Member: phosphoenolpyruvate carboxykinase (ATP) (EC 4.1.1.49). Genes: pckA (EH207_00390, A0A4P8QNX3)
  oxaloacetate + ATP = phosphoenolpyruvate + ADP + CO2 [RHEA:18617]
